KBase model GCF_000007305.1, a genome-scale metabolic model of Pyrococcus furiosus DSM 3638: subsystems with one or two reactions
The model file names no subsystems; reactions are grouped by the subsystem or pathway that their identifiers have in BiGG, VMH, KEGG or MetaCyc, so a group may be only a fragment of its pathway.

Phenylalanine metabolism
1. 2-phenylacetamide amidohydrolase, EC 3.5.1.4
   H2O + H+ + 2-Phenylacetamide <=> NH3 + PACT  (cytosol)
   Genes: PF_RS05115
2. L-Phenylalanine:2-oxoglutarate aminotransferase, EC 2.6.1.1, 2.6.1.5, 2.6.1.57
   2-Oxoglutarate + L-Phenylalanine <=> L-Glutamate + Phenylpyruvate  (cytosol)
   Genes: (PF_RS06270 and PF_RS08595) or hisC or PF_RS00600

Alternate Carbon Metabolism
1. Lactose galactohydrolase, EC 3.2.1.108, 3.2.1.23
   H2O + LACT <=> D-Glucose + Galactose  (cytosol)
   Genes: PF_RS02275 and bgaS and bgaS and PF_RS02035 and bgaS

(aminomethyl)phosphonate degradation
1. diphosphate phosphohydrolase, EC 3.6.1.1
   H2O + PPi => 2 Phosphate + H+  (cytosol)
   Genes: PF_RS01300

Tyrosine metabolism
1. 5-Oxopent-3-ene-1,2,5-tricarboxylate carboxy-lyase, EC 4.1.1.68
   H+ + 5-Carboxy-2-oxohept-3-enedioate => CO2 + 2-Hydroxyhepta-2,4-dienedioate  (cytosol)
   Genes: PF_RS05110
2. rxn02885, EC 5.3.2.M1, 5.3.3.-
   2-Hydroxyhepta-2,4-dienedioate => 2-Oxohept-3-enedioate  (cytosol)
   Genes: PF_RS05110

Transport, extracellular
1. Na+/Proline-L symporter
   L-Proline [extracellular space] + Na+ [extracellular space] <=> L-Proline [cytosol] + Na+ [cytosol]
   Genes: PF_RS02195
2. calcium transport in/out via proton antiporter, EC 2.A.19.-.-
   Ca2+ [extracellular space] + H+ [cytosol] => Ca2+ [cytosol] + H+ [extracellular space]

Cysteine Metabolism
1. O3-acetyl-L-serine:thiosulfate 2-amino-2-carboxyethyltransferase (reducing, L-cysteine-forming), EC 2.5.1.47, 2.5.1.49
   H2S2O3 + O-Acetyl-L-serine + trdrd => Acetate + H+ + Sulfite + L-Cysteine + trdox  (cytosol)
   Genes: PF_RS09385

Transport, Vacuolar
1. H2Ot5
   H2O [cytosol] => H2O [extracellular space]
2. GLUt2
   L-Glutamate [extracellular space] + H+ [extracellular space] <=> L-Glutamate [cytosol] + H+ [cytosol]
   Genes: PF_RS07360

Purine and Pyrimidine Biosynthesis
1. dihydroorotic acid (menaquinone-8), EC 1.3.3.1
   S-Dihydroorotate + Menaquinone 8 => Orotate + Menaquinol 8  (cytosol)
   Genes: PF_RS07735 and PF_RS00955

Propanoate metabolism
1. (S)-methylmalonyl-CoA carboxy-lyase (propanoyl-CoA-forming), EC 4.1.1.41, 4.1.1.94, 7.2.4.3
   H+ + D-methylmalonyl-CoA => CO2 + Propionyl-CoA  (cytosol)
   Genes: PF_RS03435 or mmdA
2. Propanoate:CoA ligase (ADP-forming), EC 6.2.1.13
   ATP + CoA + Propionate <=> ADP + Phosphate + Propionyl-CoA  (cytosol)
   Genes: acdAI and acdBI and acdBII and acdAII and PF_RS09285

Peptidoglycan Metabolism
1. Undecaprenyl-diphospho-N-acetylmuramoyl-(N-acetylglucosamine)-, EC 6.3.1.2
   ATP + NH3 + Undecaprenyl-diphospho-N-acetylmuramoyl-(N-acetylglucosamine)-L-alanyl-D-glutamyl-L-lysyl-D-alanyl-D-alanine => ADP + Phosphate + H+ + Undecaprenyl-diphospho-N-acetylmuramoyl-(N-acetylglucosamine)-L-alanyl-D-glutaminyl-L-lysyl-D-alanyl-D-alanine  (cytosol)
   Genes: glnA

Aminobenzoate degradation
1. Acylamide aminohydrolase, EC 3.5.1.4
   H2O + Benzamide => NH3 + Benzoate  (cytosol)
   Genes: PF_RS05115
2. 4-Nitrophenyl phosphate phosphohydrolase, EC 3.1.3.1, 3.1.3.2, 3.1.3.41
   H2O + 4-Nitrophenyl phosphate => Phosphate + PNP  (cytosol)
   Genes: PF_RS05045

Starch and sucrose metabolism
1. cellobiose glucohydrolase, EC 3.2.1.21
   H2O + CELB => 2 beta-D-Glucose  (cytosol)
   Genes: bgaS and bgaS and bgaS
2. cellobiose glucohydrolase, EC 3.2.1.21, 3.2.1.74
   H2O + CELB => 2 D-Glucose  (cytosol)
   Genes: bgaS and bgaS and bgaS

Synthesis and degradation of ketone bodies
1. acetyl-CoA:acetoacetyl-CoA C-acetyltransferase (thioester-hydrolysing, carboxymethyl-forming), EC 2.3.3.10, 4.1.3.5
   H2O + Acetyl-CoA + Acetoacetyl-CoA => CoA + H+ + HMG-CoA  (cytosol)
   Genes: PF_RS04885

Pentose and glucuronate interconversions
1. UTP:alpha-D-glucose-1-phosphate uridylyltransferase, EC 2.7.7.9
   UTP + Glucose-1-phosphate <=> PPi + UDP-glucose  (cytosol)
   Genes: galU and PF_RS06780

Lipoic acid metabolism
1. ATP:lipoate adenylyltransferase, EC 2.7.7.63
   ATP + Lipoate <=> PPi + Lipoyl-AMP  (cytosol)
   Genes: PF_RS06885

superpathway of chorismate metabolism
1. GTP 7,8-8,9-dihydrolase, EC 3.5.4.16
   H2O + GTP => Formate + H+ + 7,8-Dihydroneopterin 3'-triphosphate  (cytosol)
   Genes: PF_RS09255
2. 1,4-dihydroxy-2-naphthoate octaprenyltransferase, EC 2.5.1.74
   1-4-Dihydroxy-2-naphthoate + Farnesylfarnesylgeraniol => CO2 + PPi + 2-Demethylmenaquinol 8  (cytosol)

Lysine degradation
1. 6-Amino-2-oxohexanoate cyclation
   2-Oxo-6-aminocaproate => H2O + H+ + delta1-Piperideine-2-carboxylate  (cytosol)

Oxidoreduction of electron transfer metabolites
1. NADH dehydrogenase (ubiquinone-8 & 3.5 protons), EC 1.6.5.3
   NADH [cytosol] + 4.5 H+ [cytosol] + Ubiquinone-8 [cytosol] <=> NAD [cytosol] + 3.5 H+ [extracellular space] + Ubiquinol-8 [cytosol]
   Genes: cdr or (PF_RS07235 and PF_RS07245 and PF_RS07225 and PF_RS07250 and PF_RS07240 and PF_RS07230 and nuoI)

Glutathione metabolism
1. L-cysteinylglycine dipeptidase, EC 3.4.11.1, 3.4.11.2, 3.4.11.23
   H2O + Cys-Gly <=> Glycine + L-Cysteine  (cytosol)
   Genes: map or pepQ or PF_RS00725 or PF_RS00725
2. glutathione gamma-glutamylaminopeptidase, EC 2.3.2.2, 3.4.19.13
   L-Glutamate + Cys-Gly => H2O + GSH  (cytosol)

Vitamin B6 metabolism
1. O-Phospho-4-hydroxy-L-threonine phospho-lyase (adding water), EC 4.2.3.1
   H2O + 4-(Phosphonooxy)-threonine => Phosphate + 4-Hydroxy-L-threonine  (cytosol)
   Genes: thrC and thrC and thrC and PF_RS08260 and PF_RS00160
2. Pyridoxal 5-phosphate synthase
   L-Glutamine + Glyceraldehyde3-phosphate + D-Ribulose5-phosphate => 3 H2O + Phosphate + Pyridoxal phosphate + L-Glutamate + H+  (cytosol)
   Genes: pdxT or pdxS

Glycerolipid metabolism
1. ATP:glycerol 3-phosphotransferase, EC 2.7.1.30
   ATP + Glycerol <=> ADP + H+ + Glycerol-3-phosphate  (cytosol)
   Genes: glpK
2. Glycerol:NAD+ oxidoreductase, EC 1.1.1.-, 1.1.1.1, 1.1.1.21
   NAD + Glycerol <=> NADH + H+ + D-Glyceraldehyde  (cytosol)
   Genes: PF_RS00380 and PF_RS03110

Carbon fixation in photosynthetic organisms
1. D-Fructose 6-phosphate:D-glyceraldehyde-3-phosphate glycolaldehyde transferase, EC 2.2.1.1
   D-fructose-6-phosphate + Glyceraldehyde3-phosphate <=> D-Xylulose5-phosphate + D-Erythrose4-phosphate  (cytosol)
   Genes: PF_RS08530 or PF_RS08525

Methionine and cysteine metabolism
1. O-Succinyl-L-homoserine succinate-lyase (adding cysteine), EC 2.5.1.48
   Succinate + H+ + Cystathionine <=> L-Cysteine + O-Succinyl-L-homoserine  (cytosol)
   Genes: PF_RS06330

Valine, leucine, and isoleucine metabolism
1. 3-Hydroxy-2-methylpropanoate:NAD+ oxidoreductase, EC 1.1.1.31
   NAD + 3-Hydroxyisobutyrate <=> NADH + H+ + 3-Oxo-2-methylpropanoate  (cytosol)
   Genes: PF_RS03605
2. 3-isopropylmalate dehydrogenase
   NAD + 2-Isopropylmalate => NADH + CO2 + 4MOP  (cytosol)

Central Metabolism
1. 2-oxoglutarate synthase (rev), EC 1.2.7.3
   CO2 + H+ + Succinyl-CoA + Reducedferredoxin <=> CoA + 2-Oxoglutarate + Oxidizedferredoxin  (cytosol)
   Genes: (PF_RS08935 and PF_RS08950 and PF_RS03805) or (PF_RS08945 and PF_RS08960) or (PF_RS08955 and PF_RS08940 and PF_RS03800) or PF_RS08930

Channel-type facilitator
1. potassium transport out via proton antiport, EC 2.A.37.-.-
   H+ [extracellular space] + K+ [cytosol] <=> H+ [cytosol] + K+ [extracellular space]
   Genes: PF_RS09375 or (PF_RS00890 and PF_RS09810)

Styrene degradation
1. AMID5, EC 3.5.1.4
   H2O + Acrylamide => NH3 + Acrylate  (cytosol)
   Genes: PF_RS05115

Nucleotide Metabolism
1. adenylate kinase (Inorganic triphosphate)
   AMP + Triphosphate <=> ADP + PPi  (cytosol)
   Genes: PF_RS05255

superpathway of histidine, purine, and pyrimidine biosynthesis
1. (S)-dihydroorotate:quinone oxidoreductase, EC 1.3.3.1, 1.3.5.2
   S-Dihydroorotate + Ubiquinone-8 => Orotate + Ubiquinol-8  (cytosol)
   Genes: PF_RS07735 and PF_RS00955

Tryptophan metabolism
1. Indole-3-acetamide amidohydrolase, EC 3.5.1.4
   H2O + Indole-3-acetamide => NH3 + Indoleacetate  (cytosol)
   Genes: PF_RS05115

superpathway of purine nucleotides de novo biosynthesis II
1. glycinamide ribonucleotide transformylase, EC 2.1.2.-
   ATP + Formate + GAR => ADP + Phosphate + H+ + N-Formyl-GAR  (cytosol)
   Genes: purT

Lipid A-core biosynthesis (E. coli K-12)
1. heptosyltransferase I (LPS core synthesis), EC 2.4.-.-
   3 H+ + kdo2-lipid a + ADP-L-glycero-D-manno-heptose => ADP + heptosyl-kdo2-lipidA  (cytosol)
2. heptosyltransferase II (LPS core synthesis), EC 2.-.-.-
   ADP-L-glycero-D-manno-heptose + heptosyl-kdo2-lipidA => ADP + heptosyl-heptosyl-kdo2-lipidA  (cytosol)

L-lysine biosynthesis I
1. L-Aspartate-4-semialdehyde hydro-lyase (adding pyruvate and cyclizing), EC 4.2.1.52
   Pyruvate + L-Aspartate4-semialdehyde => 2 H2O + H+ + Dihydrodipicolinate  (cytosol)

Fatty Acid Metabolism
1. stearoyl-CoA desaturase (n-C18:0CoA -> n-C18:1CoA)
   2 H2O + NADP + Octadecenoyl-CoA => NADPH + O2 + 2 H+ + strcoa  (cytosol)
2. Fatty acid oxidation (n-C16:1)
   7 H2O + ATP + 7 NAD + 8 CoA + 6 FAD + hexadecenoate => 7 NADH + PPi + AMP + 8 Acetyl-CoA + 2 H+ + 6 FADH2  (cytosol)

Fatty acid synthesis
1. Fatty acid biosynthesis (n-C18:0)
   8 H2O + 16 NADP + 7 CO2 + 7 ACP + Octadecanoyl-ACP => 16 NADPH + 15 H+ + Acetoacetyl-ACP + 7 Malonyl-acyl-carrierprotein-  (cytosol)
2. b-ketoacyl synthetase (n-C18:1)
   7 H2O + 15 NADP + 9 CoA + 8 CO2 + octadecenoate => 15 NADPH + Acetyl-CoA + 22 H+ + 8 Malonyl-CoA  (cytosol)

Caffeine metabolism
1. rxn07758, EC 1.13.12.-
   H2O + NADP + Formaldehyde + XAN => NADPH + O2 + H+ + 3-Methylxanthine  (cytosol)
2. rxn07764, EC 1.13.12.-
   H2O + NADP + Formaldehyde + 3-Methylxanthine => NADPH + O2 + H+ + Theophylline  (cytosol)

superpathway of (Kdo)2-lipid A biosynthesis
1. D-arabinose-5-phosphate aldose-ketose-isomerase, EC 5.3.1.13
   D-Ribulose5-phosphate => D-Arabinose5-phosphate  (cytosol)

Proline Metabolism
1. D1-pyrroline-5-carboxylate dehydrogenase, mitochondrial
   NADPH + L-Glutamate + 2 H+ => H2O + NADP + L-Glutamate5-semialdehyde  (cytosol)

D-Alanine metabolism
1. D-AlanineD-Alanine ligase (ADP-forming), EC 6.3.2.4
   ATP + 2 D-Alanine => ADP + Phosphate + H+ + Ala-Ala  (cytosol)

Toluene degradation
1. 4-Hydroxybenzaldehyde:NADP+ oxidoreductase, EC 1.2.1.7
   H2O + NADP + p-Hydroxybenzaldehyde => NADPH + 2 H+ + 4-Hydroxybenzoate  (cytosol)

beta-Alanine metabolism
1. L-aspartate 1-carboxy-lyase (beta-alanine-forming), EC 4.1.1.11, 4.1.1.15
   L-Aspartate + H+ => CO2 + beta-Alanine  (cytosol)
2. (R)-Pantoate:beta-alanine ligase (AMP-forming), EC 6.3.2.1
   ATP + beta-Alanine + Pantoate => PPi + AMP + 2 H+ + PAN  (cytosol)

L-isoleucine degradation I
1. (S)-3-methyl-2-oxopentanoate:NAD+ 2-oxidoreductase (CoA-methylbutanoylating), EC 1.2.1.-, 1.2.1.25
   NAD + CoA + 3MOP => NADH + CO2 + 2-Methylbutyryl-CoA  (cytosol)

heptadecane biosynthesis
1. stearate-[acyl-carrier-protein] ligase, EC 6.2.1.20
   ATP + ocdca + ACP => PPi + AMP + 2 H+ + Octadecanoyl-ACP  (cytosol)

Threonine and Lysine Metabolism
1. diaminopimelate dehydrogenase
   NADPH + NH3 + 2 H+ + tetrahydrodipicolinate => NADP + meso-2,6-Diaminopimelate  (cytosol)

L-leucine degradation I
1. 4-methyl-2-oxopentanoate:NAD+ oxidoreductase (CoA-mehtylpropanoylating), EC 1.2.1.25
   NAD + CoA + 4MOP => NADH + CO2 + Isovaleryl-CoA  (cytosol)

Teichoic acid biosynthesis
1. trans-hexaprenyltranstransferase, EC 2.5.1.-, 2.5.1.30
   Isopentenyldiphosphate + all-trans-Hexaprenyl diphosphate => PPi + H+ + all-trans-Heptaprenyl diphosphate  (cytosol)